Organism: Hordeum vulgare
Source: MapMan bin assignment (PLAZA 5.0)

Genes assigned to this bin (2):
- Horvu_MOREX_2H01G677300
- Horvu_MOREX_2H01G682000

MapMan bin: Coenzyme metabolism > S-adenosyl methionine (SAM) cycle > S-adenosyl homocysteine hydrolase
Identifier: 7.3.2
Parent bin: Coenzyme metabolism > S-adenosyl methionine (SAM) cycle
